UDP-alpha-D-xylose biosynthesis in Poecilia formosa

Class: Nucleotide-sugar biosynthesis. Proteins placed by automatic annotation (unreviewed entries).

Sub-pathway: UDP-alpha-D-xylose from UDP-alpha-D-glucuronate
Step 1 of 1: UDP-glucuronate decarboxylase (EC 4.1.1.35). Genes: ENSPFOG00000015215.2 (A0A087YBB2)
  UDP-alpha-D-glucuronate + H(+) = UDP-alpha-D-xylose + CO2 [RHEA:23916]
